Alanine, serine, glycine metabolism in Ostreococcus lucimarinus

Organism: Ostreococcus lucimarinus. PlantSEED functional roles with their genes and reactions; genes were assigned by protein similarity to curated Arabidopsis enzymes.

Alanine transaminase (EC 2.6.1.2)
  genes: 30612
  2-Oxoglutarate + L-Alanine <=> Pyruvate + L-Glutamate
Phosphoserine aminotransferase (EC 2.6.1.52)
  genes: 12357
  2-Oxoglutarate + phosphoserine <=> L-Glutamate + 3-Phosphonooxypyruvate
Phosphoserine phosphatase (EC 3.1.3.3)
  genes: 16249
  H2O + phosphoserine => Phosphate + L-Serine
Low-specificity L-threonine aldolase (EC 4.1.2.48)
  genes: 33121
  L-Threonine <=> Glycine + Acetaldehyde
  L-Allothreonine <=> Glycine + Acetaldehyde
Serine hydroxymethyltransferase (EC 2.1.2.1)
  genes: 29554, 30421, 37794
  H2O + Glycine + 5-10-Methylenetetrahydrofolate <=> L-Serine + Tetrahydrofolate
Serine racemase (EC 5.1.1.18)
  genes: 31740
  L-Serine <=> D-Serine
D-serine dehydratase (EC 4.3.1.18)
  genes: 31740
  D-Serine => NH3 + Pyruvate
5,10-methenyltetrahydrofolate to 5-formyltetrahydrofolate hydrolase
  genes: 29554, 30421, 37794
  H2O + 5-10-Methenyltetrahydrofolate <=> H+ + 5-Formyltetrahydrofolate
Cysteine desulfurase (EC 2.8.1.7), IscS subfamily
  genes: 45194
  2 S-Adenosyl-L-methionine + L-Cysteine + Dethiobiotin => L-Alanine + 2 L-Methionine + BIOT + 2 5'-Deoxyadenosine
Cysteine desulfurase (EC 2.8.1.7), SufS subfamily
  genes: 19438
  L-Cysteine + L-Cysteine-Desulfurases <=> L-Alanine + H+ + Persulfurated-L-cysteine-desulfurases

Class: Amino acids

MetaCyc pathways covered: L-alanine biosynthesis II; glycine biosynthesis III; D-serine metabolism; L-alanine biosynthesis III; L-serine biosynthesis I